Hydroxycinnamic acid serotonin amides biosynthesis

Organism: Zoysia japonica
Source: Plant Reactome R-ZJA-1119344; GO: obsolete serotonin biosynthetic process from L-tryptophan (GO:0006587)

Inferred computationally, by protein orthology, from the curated rice pathway; names of forms and residue numbers follow that pathway's proteins.

Part of: Secondary metabolism

Steps in order:

Reaction 1: Aromatic-L-amino-acid decarboxylase
L-Trp -> CO2 + tryptamine
Location: cytosol
Catalysed by: Homologues of Tryptophan decarboxylase (LOC_OS08G04560.1), aromatic-L-amino-acid decarboxylase activity (EC 4.1.1.28)
Where:
  L-Trp = L-tryptophan zwitterion
  Homologues of Tryptophan decarboxylase (LOC_OS08G04560.1) = any of Zjn_sc00071.1.g01710.1.am.mk, Zjn_sc00009.1.g10520.1.am.mk, Zjn_sc00071.1.g01700.1.am.mk, Zjn_sc00040.1.g01080.1.sm.mk, Zjn_sc00063.1.g02500.1.sm.mk, Zjn_sc00071.1.g01720.1.am.mk, Zjn_sc00071.1.g01730.1.am.mk, Zjn_sc00003.1.g10260.1.am.mk, Zjn_sc00012.1.g08650.1.am.mk, Zjn_sc00063.1.g02480.1.sm.mk, Zjn_sc00056.1.g01060.1.am.mk
Leads to: step 2
Leads on, in another pathway, to: Strictosidine synthase (in Secologanin and strictosidine biosynthesis); tryptamine+H2O+O2->ammonia+indole acetaldehyde+H2O2 (in IAA biosynthesis I); tryptamine+O2+NADPH->N-hydroxyl-tryptamine+H2O+NADP+ (in IAA biosynthesis I)

Reaction 2: tryptamine+NAD(P)H+H++O2->serotonin+NAD(P)++H2
tryptamine + NAD(P)H + H+ + O2 -> 5HT + NAD(P)+ + H2
Location: cytosol
Catalysed by: Homologues of Tryptamine 5-hydroxylase (LOC_OS07G19210.1), oxidoreductase activity, acting on paired donors, with incorporation or reduction of molecular oxygen, NAD(P)H as one donor, and incorporation of one atom of oxygen (EC 1.14.13)
Where:
  NAD(P)H = any of NADH, NADPH
  5HT = serotonin(1+)
  NAD(P)+ = any of NAD+, NADP+
  H2 = dihydrogen
  Homologues of Tryptamine 5-hydroxylase (LOC_OS07G19210.1) = any of Zjn_sc00045.1.g02310.1.sm.mk, Zjn_sc00047.1.g00260.1.am.mk, Zjn_sc00014.1.g03740.1.sm.mk, Zjn_sc00108.1.g00540.1.sm.mk, Zjn_sc00140.1.g00580.1.am.mk, Zjn_sc00010.1.g04970.1.am.mk, Zjn_sc00020.1.g06570.1.sm.mk, Zjn_sc00062.1.g01170.1.am.mk, Zjn_sc00069.1.g03090.1.am.mk, Zjn_sc00019.1.g01210.1.sm.mk, Zjn_sc00008.1.g04390.1.am.mk, Zjn_sc00003.1.g00790.1.am.mk, Zjn_sc00013.1.g10040.1.sm.mk, Zjn_sc00006.1.g05960.1.am.mk, Zjn_sc00045.1.g02290.1.am.mkhc, Zjn_sc00071.1.g01950.1.am.mk, Zjn_sc00150.1.g00690.1.am.mk, Zjn_sc00086.1.g02520.1.sm.mk, Zjn_sc00008.1.g04380.1.am.mk, Zjn_sc00006.1.g06220.1.am.mk, Zjn_sc00008.1.g04400.1.sm.mk, Zjn_sc00019.1.g00960.1.sm.mk, Zjn_sc00071.1.g01910.1.sm.mk, Zjn_sc00020.1.g06580.1.sm.mk, Zjn_sc00014.1.g10020.1.am.mk, Zjn_sc00048.1.g00900.1.am.mk, Zjn_sc01433.1.g00010.1.am.mk, Zjn_sc00069.1.g00740.1.sm.mk, Zjn_sc00045.1.g02300.1.sm.mk, Zjn_sc00020.1.g06600.1.am.mk, Zjn_sc00044.1.g04290.1.am.mk, Zjn_sc00008.1.g04370.1.am.mk, Zjn_sc00034.1.g00810.1.sm.mk, Zjn_sc00006.1.g05370.1.am.mk
Leads to: step 3, step 4, step 6, step 5

Reaction 3: serotonin+caffeoyl-CoA->H++caffeoylserotonin+coenzyme A
5HT + caffeoyl-CoA -> H+ + caffeoylserotonin + CoA-SH
Location: cytosol
Catalysed by: Zjn_sc00003.1.g12170.1.sm.mk, hydroxycinnamoyltransferase activity
Where:
  CoA-SH = coenzyme A(4-)

Reaction 4: feruloyl-CoA+serotonin->H++feruloylserotonin+coenzyme A
feruloyl-CoA + 5HT -> H+ + feruloylserotonin + CoA-SH
Location: cytosol
Where:
  feruloyl-CoA = trans-feruloyl-CoA

Reaction 5: 4-coumaroyl-CoA+serotonin->H++p-coumaroylserotonin+coenzyme A
4-coumaroyl-CoA + 5HT -> H+ + p-coumaroylserotonin + CoA-SH
Location: cytosol

Reaction 6: serotonin+(E)-cinnamoyl-CoA->H++cinnamoylserotonin+coenzyme A
5HT + (E)-cinnamoyl-CoA -> H+ + cinnamoylserotonin + CoA-SH
Location: cytosol

Genes (46): Zjn_sc00003.1.g00790.1.am.mk, Zjn_sc00003.1.g10260.1.am.mk, Zjn_sc00003.1.g12170.1.sm.mk, Zjn_sc00006.1.g05370.1.am.mk, Zjn_sc00006.1.g05960.1.am.mk, Zjn_sc00006.1.g06220.1.am.mk, Zjn_sc00008.1.g04370.1.am.mk, Zjn_sc00008.1.g04380.1.am.mk, Zjn_sc00008.1.g04390.1.am.mk, Zjn_sc00008.1.g04400.1.sm.mk, Zjn_sc00009.1.g10520.1.am.mk, Zjn_sc00010.1.g04970.1.am.mk, Zjn_sc00012.1.g08650.1.am.mk, Zjn_sc00013.1.g10040.1.sm.mk, Zjn_sc00014.1.g03740.1.sm.mk, Zjn_sc00014.1.g10020.1.am.mk, Zjn_sc00019.1.g00960.1.sm.mk, Zjn_sc00019.1.g01210.1.sm.mk, Zjn_sc00020.1.g06570.1.sm.mk, Zjn_sc00020.1.g06580.1.sm.mk, Zjn_sc00020.1.g06600.1.am.mk, Zjn_sc00034.1.g00810.1.sm.mk, Zjn_sc00040.1.g01080.1.sm.mk, Zjn_sc00044.1.g04290.1.am.mk, Zjn_sc00045.1.g02290.1.am.mkhc, Zjn_sc00045.1.g02300.1.sm.mk, Zjn_sc00045.1.g02310.1.sm.mk, Zjn_sc00047.1.g00260.1.am.mk, Zjn_sc00048.1.g00900.1.am.mk, Zjn_sc00056.1.g01060.1.am.mk, Zjn_sc00062.1.g01170.1.am.mk, Zjn_sc00063.1.g02480.1.sm.mk, Zjn_sc00063.1.g02500.1.sm.mk, Zjn_sc00069.1.g00740.1.sm.mk, Zjn_sc00069.1.g03090.1.am.mk, Zjn_sc00071.1.g01700.1.am.mk, Zjn_sc00071.1.g01710.1.am.mk, Zjn_sc00071.1.g01720.1.am.mk, Zjn_sc00071.1.g01730.1.am.mk, Zjn_sc00071.1.g01910.1.sm.mk, Zjn_sc00071.1.g01950.1.am.mk, Zjn_sc00086.1.g02520.1.sm.mk, Zjn_sc00108.1.g00540.1.sm.mk, Zjn_sc00140.1.g00580.1.am.mk, Zjn_sc00150.1.g00690.1.am.mk, Zjn_sc01433.1.g00010.1.am.mk